One subsystem of AGORA2 Cellulomonas timonensis DSM 100699, a genome-scale metabolic model of Cellulomonas timonensis DSM 100699, version 2.01: 17 reactions and 10 genes.

reaction | equation | compartment | EC | gene rule | PMID
1-deoxy-D-xylulose 5-phosphate synthase | Glyceraldehyde 3-phosphate + proton + Pyruvate → Carbon dioxide + 1-deoxy-D-xylulose 5-phosphate | cytosol | 4.1.3.37 | BN3788_RS17520 | -
1-deoxy-D-xylulose reductoisomerase, reversible | 1-deoxy-D-xylulose 5-phosphate + proton + Nicotinamide adenine dinucleotide phosphate - reduced ⇌ 2-C-methyl-D-erythritol 4-phosphate + Nicotinamide adenine dinucleotide phosphate | cytosol | 1.1.1.267 | BN3788_RS01255 | -
2-C-methyl-D-erythritol 4-phosphate cytidylyltransferase | 2-C-methyl-D-erythritol 4-phosphate + CTP + proton → 4-(cytidine 5-diphospho)-2-C-methyl-D-erythritol + Diphosphate | cytosol | 2.7.7.60 | BN3788_RS10630 | -
4-(cytidine 5-diphospho)-2-C-methyl-D-erythritol kinase | 4-(cytidine 5-diphospho)-2-C-methyl-D-erythritol + ATP → 2-phospho-4-(cytidine 5-diphospho)-2-C-methyl-D-erythritol + ADP + proton | cytosol | 2.7.1.148 | BN3788_RS09660 | -
2-C-methyl-D-erythritol 2,4-cyclodiphosphate synthase | 2-phospho-4-(cytidine 5-diphospho)-2-C-methyl-D-erythritol → 2-C-methyl-D-erythritol 2,4-cyclodiphosphate + CMP | cytosol | 4.6.1.12 | BN3788_RS10625 | -
2C-methyl-D-erythritol 2,4 cyclodiphosphate dehydratase | 2-C-methyl-D-erythritol 2,4-cyclodiphosphate + Nicotinamide adenine dinucleotide - reduced → 1-hydroxy-2-methyl-2-(E)-butenyl 4-diphosphate + Water + Nicotinamide adenine dinucleotide | cytosol | 1.17.7.1 | - | -
1-hydroxy-2-methyl-2-(E)-butenyl 4-diphosphate reductase (dmpp) | 1-hydroxy-2-methyl-2-(E)-butenyl 4-diphosphate + proton + Nicotinamide adenine dinucleotide - reduced → Dimethylallyl diphosphate + Water + Nicotinamide adenine dinucleotide | cytosol | 1.17.1.2 | BN3788_RS09110 | -
isopentenyl-diphosphateNAD(P)+ oxidoreductase | 1-hydroxy-2-methyl-2-(E)-butenyl 4-diphosphate + proton + Nicotinamide adenine dinucleotide phosphate - reduced → Water + Isopentenyl diphosphate + Nicotinamide adenine dinucleotide phosphate | cytosol | 1.17.1.2 | BN3788_RS09110 | -
geranylgeranyltranstransferase | 2-trans,6-trans,10-trans-geranylgeranyl diphosphate(3-) + Isopentenyl diphosphate → all-trans-Pentaprenyl diphosphate + Diphosphate | cytosol | 2.5.1.81 | BN3788_RS02545 | -
trans-pentaprenyltranstransferase | Isopentenyl diphosphate + all-trans-Pentaprenyl diphosphate → all-trans-Hexaprenyl diphosphate + Diphosphate | cytosol | 2.5.1.90 | BN3788_RS02545 | -
trans-hexaprenyltranstransferase | all-trans-Hexaprenyl diphosphate + Isopentenyl diphosphate → all-trans-Heptaprenyl diphosphate + Diphosphate | cytosol | 2.5.1.30 | BN3788_RS02545 | -
all-trans-Heptaprenyltransferase | all-trans-Heptaprenyl diphosphate + Isopentenyl diphosphate → all-trans-Octaprenyl diphosphate + Diphosphate | cytosol | 2.5.1.90 | - | -
All-trans-Octaprenyltransferase | Isopentenyl diphosphate + all-trans-Octaprenyl diphosphate → all-trans-Nonaprenyl diphosphate; solanesyl diphosphate + Diphosphate | cytosol | - | BN3788_RS02545 | -
1-Deoxy-D-xylulose kinase | ATP + 1-deoxy-D-xylulose → ADP + 1-deoxy-D-xylulose 5-phosphate + proton | cytosol | 2.7.1 | BN3788_RS10730 or BN3788_RS16300 | -
geranylgeranyltransferase | 2 2-trans,6-trans,10-trans-geranylgeranyl diphosphate(3-) ⇌ Prephytoene diphosphate + Diphosphate | cytosol | 2.5.1.32 | BN3788_RS12475 | -
geranylgeranyltransferase | Prephytoene diphosphate ⇌ Phytoene + Diphosphate | cytosol | 2.5.1.32 | BN3788_RS12475 | -
geranylgeranyltransferase | Prephytoene diphosphate ⇌ 15-cis-Phytoene + Diphosphate | cytosol | 2.5.1.32 | BN3788_RS12475 | -

Subsystem: Terpenoid backbone biosynthesis